Solute transport > carrier-mediated transport > manganese/calcium cation transporter (BICAT)
Marchantia polymorpha, MapMan bin assignment (PLAZA 5.0)

Identifier: 24.2.20
Parent bin: Solute transport > carrier-mediated transport

Genes assigned to this bin (4):
Mapoly0030s0088, Mapoly0032s0011, Mapoly0091s0019, Mapoly0093s0014
